Protoporphyrin-IX biosynthesis in Euroglyphus maynei

Class: Porphyrin-containing compound metabolism. Proteins placed by automatic annotation (unreviewed entries).

Sub-pathway: coproporphyrinogen-III from 5-aminolevulinate
Step 1 of 4: porphobilinogen synthase (EC 4.2.1.24). Genes: BLA29_003242 (A0A1Y3BTK6)
  2 5-aminolevulinate = porphobilinogen + 2 H2O + H(+) [RHEA:24064]

Sub-pathway: protoporphyrin-IX from protoporphyrinogen-IX
Step 1 of 1: protoporphyrinogen oxidase (EC 1.3.3.4). Genes: BLA29_001994 (A0A1Y3BHC1)
  protoporphyrinogen IX + 3 O2 = protoporphyrin IX + 3 H2O2 [RHEA:25576]

Not placed at a step:
Other members. Genes: BLA29_002834 (A0A1Y3AW79)
